Myo-inositol biosynthesis in Taphrina deformans PYCC 5710

Class: Polyol metabolism. Proteins placed by automatic annotation (unreviewed entries).

Sub-pathway: myo-inositol from D-glucose 6-phosphate
Step 1 of 2: inositol-3-phosphate synthase (EC 5.5.1.4). Genes: TAPDE_003832 (R4XCK7)
  D-glucose 6-phosphate = 1D-myo-inositol 3-phosphate [RHEA:10716]
Step 2 of 2: inositol-phosphate phosphatase (EC 3.1.3.25). Genes: TAPDE_000518 (R4XC02)
  a myo-inositol phosphate + H2O = myo-inositol + phosphate [RHEA:24056]
